Organism: Rattus norvegicus (translated from human by orthology)
Evidence: text mining, prediction, high-throughput screens or automatic expansion of pathway diagrams; not curated as such by hand

Text-mined or predicted regulation:
1. Kdm5b induces transcription of [this gene product] [IntAct, DoRothEA confidence D; PMID 24937458]
2. Transcription factors without a cited paper, each regulates transcription of [this gene product]: A0A8I5ZMQ8, Egr1, Esr1, Gata3, Runx1, Tp53 [PAZAR, DoRothEA confidence D]; A0A8I6AEB9, A6HL66, Mbd3 [ReMap, DoRothEA confidence D]; Ep300 [ENCODE-distal]; Foxa1 [ARACNe-GTEx, HOCOMOCO, PAZAR, DoRothEA confidence B]; Tfap2c [ARACNe-GTEx, PAZAR, DoRothEA confidence D]

Target: Esrp1
Identifier: F1LP81